LPS lipid A biosynthesis in Seohaeicola zhoushanensis

Class: Bacterial outer membrane biogenesis. Proteins placed by automatic annotation (unreviewed entries).

Member: glucosamine-1-phosphate N-acetyltransferase (EC 2.3.1.157); UDP-N-acetylglucosamine diphosphorylase (EC 2.7.7.23). Genes: glmU (GCM10017056_22130, A0A8J3M829)
  alpha-D-glucosamine 1-phosphate + acetyl-CoA = N-acetyl-alpha-D-glucosamine 1-phosphate + CoA + H(+) [RHEA:13725]
  N-acetyl-alpha-D-glucosamine 1-phosphate + UTP + H(+) = UDP-N-acetyl-alpha-D-glucosamine + diphosphate [RHEA:13509]
Member: UDP-3-O-(3-hydroxymyristoyl)glucosamine N-acyltransferase (EC 2.3.1.191). Genes: lpxD (GCM10017056_25460, A0A8J3GY49)
  a UDP-3-O-[(3R)-3-hydroxyacyl]-alpha-D-glucosamine + a (3R)-hydroxyacyl-[ACP] = a UDP-2-N,3-O-bis[(3R)-3-hydroxyacyl]-alpha-D-glucosamine + holo-[ACP] + H(+) [RHEA:53836]
